Organism: Cucumis sativus L.
Source: MapMan bin assignment (PLAZA 5.0)

Genes assigned to this bin (1):
- CsaV3_2G014950

MapMan bin: Amino acid metabolism > biosynthesis > aspartate family > aspartate-derived amino acids > lysine > diaminopimelate decarboxylase
Identifier: 4.1.2.2.3.5
Parent bin: Amino acid metabolism > biosynthesis > aspartate family > aspartate-derived amino acids > lysine
